Sulfate assimilation in Armillaria solidipes

Class: Sulfur metabolism. Proteins placed by automatic annotation (unreviewed entries).

Member: adenylyl-sulfate kinase (EC 2.7.1.25); sulfate adenylyltransferase (EC 2.7.7.4). Genes: MET3 (ARMSODRAFT_967396, A0A2H3AYN9)
  adenosine 5'-phosphosulfate + ATP = 3'-phosphoadenylyl sulfate + ADP + H(+) [RHEA:24152]
  sulfate + ATP + H(+) = adenosine 5'-phosphosulfate + diphosphate [RHEA:18133]
